Amino acid metabolism > degradation > branched-chain amino acid > branched-chain alpha-keto acid dehydrogenase complex > E1 2-oxoisovalerate dehydrogenase subcomplex
Trochodendron aralioides, MapMan bin assignment (PLAZA 5.0)

Identifier: 4.2.7.2.1
Parent bin: Amino acid metabolism > degradation > branched-chain amino acid > branched-chain alpha-keto acid dehydrogenase complex
Child terms with annotated genes: Amino acid metabolism > degradation > branched-chain amino acid > branched-chain alpha-keto acid dehydrogenase complex > E1 2-oxoisovalerate dehydrogenase subcomplex > subunit alpha (1); Amino acid metabolism > degradation > branched-chain amino acid > branched-chain alpha-keto acid dehydrogenase complex > E1 2-oxoisovalerate dehydrogenase subcomplex > subunit beta (1)

Amino acid metabolism > degradation > branched-chain amino acid > branched-chain alpha-keto acid dehydrogenase complex > E1 2-oxoisovalerate dehydrogenase subcomplex > subunit alpha (1):
TAR628G0895

Amino acid metabolism > degradation > branched-chain amino acid > branched-chain alpha-keto acid dehydrogenase complex > E1 2-oxoisovalerate dehydrogenase subcomplex > subunit beta (1):
TAR369G0521
